UDP-N-acetyl-alpha-D-glucosamine biosynthesis in Phoenix dactylifera

Class: Nucleotide-sugar biosynthesis. Proteins placed by automatic annotation (unreviewed entries).

Sub-pathway: N-acetyl-alpha-D-glucosamine 1-phosphate from alpha-D-glucosamine 6-phosphate (route I)
Step 1 of 2: glucosamine-phosphate N-acetyltransferase (EC 2.3.1.4). Genes: LOC103724074 (A0A8B7D5N1), LOC120105222 (A0A8B8ZPK2), LOC103711383 (A0A8B9A011)
  D-glucosamine 6-phosphate + acetyl-CoA = N-acetyl-D-glucosamine 6-phosphate + CoA + H(+) [RHEA:10292]
Step 2 of 2: phosphoacetylglucosamine mutase (EC 5.4.2.3). Genes: LOC103706490 (A0A8B7BZX2)
  N-acetyl-alpha-D-glucosamine 1-phosphate = N-acetyl-D-glucosamine 6-phosphate [RHEA:23804]

Not placed at a step:
Other members. Genes: LOC103705960 (A0A8B7BYN1)
